Threonine biosynthesis in Natronobeatus ordinarius WLHSJ27

Genome GCF_024362485.1 (Euryarchaeota); 2 of 3 orthologous groups present.

- ThrB, Homoserine kinase (COG0083; EC 2.7.1.39): NMQ09_RS00515 (WP_255192510.1, 293 aa)
  L-homoserine + ATP = O-phospho-L-homoserine + ADP + H(+)
- ThrC, Threonine synthase (COG0498; EC 4.2.3.1): NMQ09_RS02300 (WP_255192840.1, 425 aa), NMQ09_RS02430 (WP_255192865.1, 417 aa), NMQ09_RS07140 (WP_255193908.1, 393 aa), NMQ09_RS08690 (WP_255194196.1, 367 aa), NMQ09_RS13590 (WP_255191121.1, 397 aa)
  O-phospho-L-homoserine + H2O = L-threonine + phosphate
Not found in this genome: SrkA (COG2334)
